alpha-Linolenic acid metabolism - Salinicola sp. JS01
KEGG pathway sajs00592
Organism: Salinicola sp. JS01 (Prokaryotes > Bacteria > other Gammaproteobacteria > Salinicola)
Genes are placed on KEGG's reference pathway by orthology. The organism may not use every step.
Class: Metabolism > Lipid metabolism

Reactions
* 3-Oxo-OPC8-CoA => OPC6-CoA. OPC6-CoA + Acetyl-CoA <=> CoA + 3-Oxo-OPC8-CoA (R07891, EC 2.3.1.16). Catalysed by acetyl-CoA acyltransferase: fadA (QO259_06785).
* 3-Oxo-OPC6-CoA => OPC4-CoA. OPC4-CoA + Acetyl-CoA <=> CoA + 3-Oxo-OPC6-CoA (R07895, EC 2.3.1.16). Catalysed by acetyl-CoA acyltransferase: fadA.
* 3-Oxo-OPC4-CoA => (+)-7-Isojasmonic acid CoA. (+)-7-Isojasmonic acid CoA + Acetyl-CoA <=> CoA + 3-Oxo-OPC4-CoA (R07899, EC 2.3.1.16). Catalysed by acetyl-CoA acyltransferase: fadA.
* Phosphatidylcholine => (9Z,12Z,15Z)-Octadecatrienoic acid. Phosphatidylcholine + H2O <=> 1-Acyl-sn-glycero-3-phosphocholine + (9Z,12Z,15Z)-Octadecatrienoic acid (R07859, EC 3.1.1.4). Catalysed by phospholipase A1/A2: QO259_06495.
* Phosphatidylcholine => (9Z,12Z,15Z)-Octadecatrienoic acid. Phosphatidylcholine + H2O <=> 2-Acyl-sn-glycero-3-phosphocholine + (9Z,12Z,15Z)-Octadecatrienoic acid (R07860, EC 3.1.1.32). Catalysed by phospholipase A1/A2: QO259_06495.
